Staphyloxanthin biosynthesis in Sphingobacterium gobiense

Class: Carotenoid biosynthesis. Proteins placed by automatic annotation (unreviewed entries).

Other members. Genes: C5749_05790 (A0A2S9JW10)
